One subsystem of AGORA2 Corynebacterium glucuronolyticum ATCC 51866, a genome-scale metabolic model of Corynebacterium glucuronolyticum ATCC 51866, version 2.01: 17 reactions and 24 genes.

1. aspartate kinase, irreversible
   L-aspartate + ATP → 4-Phospho-L-aspartate + ADP  (cytosol)
   Genes: 548478.3.2469.peg

2. aspartate-semialdehyde dehydrogenase, EC 1.2.1.11
   L-Aspartate 4-semialdehyde + NADP+ + phosphate ⇌ 4-Phospho-L-aspartate + H+ + NADPH  (cytosol)
   Genes: 548478.3.2464_2.peg

3. choline dehydrogenase, EC 1.1.1.-, 1.1.1.1
   Choline + NAD+ → betaine aldehyde + H+ + NADH  (cytosol)
   Genes: WP_005394263.1

4. homoserine dehydrogenase (NADH), EC 1.1.1.3
   L-homoserine + NAD+ ⇌ L-Aspartate 4-semialdehyde + H+ + NADH  (cytosol)
   Genes: 548478.3.2264.peg

5. homoserine dehydrogenase (NADPH), EC 1.1.1.3
   L-homoserine + NADP+ ⇌ L-Aspartate 4-semialdehyde + H+ + NADPH  (cytosol)
   Genes: 548478.3.2264.peg

6. homoserine kinase, EC 2.7.1.39
   ATP + L-homoserine → ADP + H+ + O-phosphonato-L-homoserine(2-)  (cytosol)
   Genes: 548478.3.2265_6.peg

7. Threonine Synthase, EC 4.2.3.1
   H2O + O-phosphonato-L-homoserine(2-) → phosphate + L-threonine  (cytosol)
   Genes: 548478.3.2381.peg

8. L-Threonine Deaminase, EC 4.3.1.19
   L-threonine → 2-Oxobutanoate + Ammonium  (cytosol)
   Genes: 548478.3.1933_3.peg

9. O-carbamoyl-L-serine ammonia-lyase (decarboxylating; pyruvate-forming)
   H2O + H+ + O-Carbamoyl-L-serine ⇌ CO2 + 2 Ammonium + Pyruvate  (cytosol)
   Genes: WP_005389892.1

10. 3-Phospho-D-glycerateNAD+ 2-oxidoreductase, EC 1.1.1.95
   3-Phospho-D-glycerate + NAD+ ⇌ 3-phosphonatooxypyruvate(3-) + H+ + NADH  (cytosol)
   Genes: 548478.3.1733.peg or 548478.3.2364.peg

11. Phosphoserine Transaminase, EC 2.6.1.52
   3-phosphonatooxypyruvate(3-) + L-glutamate → 2-Oxoglutarate + O-Phospho-L-serine  (cytosol)
   Genes: 548478.3.2057_2.peg

12. Phosphoserine Phosphatase (L-Serine), EC 3.1.3.3
   H2O + O-Phospho-L-serine → phosphate + L-serine  (cytosol)
   Genes: 548478.3.1066_4.peg or 548478.3.1281_4.peg or 548478.3.1341_4.peg

13. Glycine Hydroxymethyltransferase, Reversible, EC 2.1.2.1
   L-serine + 5,6,7,8-Tetrahydrofolate ⇌ Glycine + H2O + 5,10-Methylenetetrahydrofolate  (cytosol)
   Genes: 548478.3.2161.peg

14. glycine-cleavage complex, EC 1.4.4.2
   Glycine + H+ + Lipoylprotein → S-Aminomethyldihydrolipoylprotein + CO2  (cytosol)
   Genes: HMPREF0293_RS09245

15. glycine cleavage complex, EC 2.1.2.10
   S-Aminomethyldihydrolipoylprotein + 5,6,7,8-Tetrahydrofolate → Dihydrolipolprotein + 5,10-Methylenetetrahydrofolate + Ammonium  (cytosol)
   Genes: (HMPREF0293_RS09240 and HMPREF0293_RS09235) or (HMPREF0293_RS10390 or WP_005391753.1)

16. glycine-cleavage complex, EC 1.8.1.4
   Dihydrolipolprotein + NAD+ → H+ + Lipoylprotein + NADH  (cytosol)
   Genes: (HMPREF0293_RS07705 or HMPREF0293_RS06525) or (HMPREF0293_RS09235 and HMPREF0293_RS09245) or (unknown gene and HMPREF0293_RS09235 and unknown gene)

17. d_Serine deaminase, EC 4.3.1.18
   D-serine → Ammonium + Pyruvate  (cytosol)
   Genes: HMPREF0293_RS00980 or WP_005391421.1

Subsystem: Glycine, serine, alanine, and threonine metabolism